Organism: Helicobacter bilis ATCC 43879. Proteins placed by automatic annotation (unreviewed entries).

Sub-pathway: CoA from (R)-pantothenate
Step 1 of 5: pantothenate kinase (EC 2.7.1.33). Genes: coaX (HRAG_02087, C3XJ41)
  (R)-pantothenate + ATP = (R)-4'-phosphopantothenate + ADP + H(+) [RHEA:16373]
Step 3 of 5: phosphopantothenoylcysteine decarboxylase (EC 4.1.1.36); phosphopantothenate--cysteine ligase (CTP) (EC 6.3.2.5). Genes: coaBC (HRAG_00311, C3XE15)
  N-[(R)-4-phosphopantothenoyl]-L-cysteine + H(+) = (R)-4'-phosphopantetheine + CO2 [RHEA:16793]
  (R)-4'-phosphopantothenate + L-cysteine + CTP = N-[(R)-4-phosphopantothenoyl]-L-cysteine + CMP + diphosphate + H(+) [RHEA:19397]
Step 4 of 5: pantetheine-phosphate adenylyltransferase (EC 2.7.7.3). Genes: coaD (HRAG_00602, C3XEV6)
  (R)-4'-phosphopantetheine + ATP + H(+) = 3'-dephospho-CoA + diphosphate [RHEA:19801]
Step 5 of 5: dephospho-CoA kinase (EC 2.7.1.24). Genes: coaE (HRAG_02027, C3XIY1)
  3'-dephospho-CoA + ATP = ADP + CoA + H(+) [RHEA:18245]

Pathway: coenzyme A biosynthesis (cofactor biosynthesis) in Helicobacter bilis ATCC 43879.
